Biotin biosynthesis in Wenjunlia vitaminophila

Class: Cofactor biosynthesis. Proteins placed by automatic annotation (unreviewed entries).

Sub-pathway: 7,8-diaminononanoate from 8-amino-7-oxononanoate (SAM route)
Step 1 of 1: adenosylmethionine--8-amino-7-oxononanoate transaminase (EC 2.6.1.62). Genes: bioA (AQ490_19015, A0A0T6LUP4)
  (8S)-8-amino-7-oxononanoate + S-adenosyl-L-methionine = S-adenosyl-4-methylsulfanyl-2-oxobutanoate + (7R,8S)-7,8-diammoniononanoate [RHEA:16861]

Sub-pathway: biotin from 7,8-diaminononanoate
Step 1 of 2: dethiobiotin synthase (EC 6.3.3.3). Genes: bioD (AQ490_19020, A0A0T6LUL8)
  (7R,8S)-7,8-diammoniononanoate + CO2 + ATP = (4R,5S)-dethiobiotin + ADP + phosphate + 3 H(+) [RHEA:15805]
Step 2 of 2: biotin synthase (EC 2.8.1.6). Genes: bioB (AQ490_19010, A0A0T6LUR1)
  (4R,5S)-dethiobiotin + (sulfur carrier)-SH + 2 reduced [2Fe-2S]-[ferredoxin] + 2 S-adenosyl-L-methionine = (sulfur carrier)-H + biotin + 2 5'-deoxyadenosine + 2 L-methionine + 2 oxidized [2Fe-2S]-[ferredoxin] [RHEA:22060]
